# Protein biosynthesis > organelle machinery > plastidial ribosome > large ribosomal subunit proteome > component psRPL10 or mtRPL10

Organism: Capsicum annuum
Source: MapMan bin assignment (PLAZA 5.0)

Genes assigned to this bin (1):
- CAN.G186.30

Identifier: 17.7.2.1.8
Parent bin: Protein biosynthesis > organelle machinery > plastidial ribosome > large ribosomal subunit proteome
